Ether lipid biosynthesis in Burhinus bistriatus

Class: Glycerolipid metabolism. Proteins placed by automatic annotation (unreviewed entries).

Member: alkylglycerone-phosphate synthase (EC 2.5.1.26). Genes: Agps_1 (BURBIS_R14183, A0A7K4THX4), Agps_2 (BURBIS_R14184, A0A7K4TJ13), Agps_0 (BURBIS_R14182, A0A7K4TKB8)
  a long chain fatty alcohol + a 1-acylglycerone 3-phosphate = a 1-O-alkylglycerone 3-phosphate + a long-chain fatty acid + H(+) [RHEA:36171]
